# Nucleotide metabolism > purines > extracellular ATP > adenosine proton symporter (ENT3)

Organism: Malus domestica
Source: MapMan bin assignment (PLAZA 5.0)

Genes assigned to this bin (4):
- MD05G1326900
- MD09G1097900
- MD10G1305000
- MD17G1086200

Identifier: 6.1.6.3
Parent bin: Nucleotide metabolism > purines > extracellular ATP
